# Thiamine metabolism - Flavobacterium kingsejongi
KEGG pathway fki00730
Organism: Flavobacterium kingsejongi (Prokaryotes > Bacteria > Bacteroidota > Flavobacterium)
Genes are placed on KEGG's reference pathway by orthology. The organism may not use every step.
Class: Metabolism > Metabolism of cofactors and vitamins

Thiamine biosynthesis, prokaryotes, AIR (+ DXP/tyrosine) => TMP/TPP (module M00127, partly present)
(1) Sulfur-carrier protein => Adenylyl-[sulfur-carrier protein]. Reaction R07459. No gene is listed for this step.
(2) Adenylyl-[sulfur-carrier protein] => Thiocarboxy-[sulfur-carrier protein]. Reaction R07461. No gene is listed for this step.
(3) New starting compound: L-Tyrosine => Iminoglycine. L-Tyrosine + S-Adenosyl-L-methionine + Reduced acceptor <=> Iminoglycine + 4-Cresol + 5'-Deoxyadenosine + L-Methionine + Acceptor (R10246, EC 4.1.99.19). Catalysed by 2-iminoacetate synthase: FK004_01975.
(4) 1-Deoxy-D-xylulose 5-phosphate + Iminoglycine + Thiocarboxy-[sulfur-carrier protein] => 2-[(2R,5Z)-2-Carboxy-4-methylthiazol-5(2H)-ylidene]ethyl phosphate. 1-Deoxy-D-xylulose 5-phosphate + Iminoglycine + Thiocarboxy-[sulfur-carrier protein] <=> 2-[(2R,5Z)-2-Carboxy-4-methylthiazol-5(2H)-ylidene]ethyl phosphate + Sulfur-carrier protein + 2 H2O (R10247, EC 2.8.1.10). Catalysed by thiazole synthase: FK004_01970.
(5) 2-[(2R,5Z)-2-Carboxy-4-methylthiazol-5(2H)-ylidene]ethyl phosphate => 2-(2-Carboxy-4-methylthiazol-5-yl)ethyl phosphate. Reaction R09977. No gene is listed for this step.
(6) New starting compound: Aminoimidazole ribotide => 4-Amino-2-methyl-5-(phosphooxymethyl)pyrimidine. Aminoimidazole ribotide + S-Adenosyl-L-methionine <=> 4-Amino-2-methyl-5-(phosphooxymethyl)pyrimidine + 5'-Deoxyadenosine + L-Methionine + Formate + CO (R03472, EC 4.1.99.17). Catalysed by phosphomethylpyrimidine synthase: FK004_01950.
(7) 4-Amino-2-methyl-5-(phosphooxymethyl)pyrimidine => 4-Amino-5-hydroxymethyl-2-methylpyrimidine diphosphate. ATP + 4-Amino-2-methyl-5-(phosphooxymethyl)pyrimidine <=> ADP + 4-Amino-5-hydroxymethyl-2-methylpyrimidine diphosphate (R04509, EC 2.7.4.7). Catalysed by hydroxymethylpyrimidine/phosphomethylpyrimidine kinase: FK004_01960.
(8) 4-Amino-5-hydroxymethyl-2-methylpyrimidine diphosphate + 2-(2-Carboxy-4-methylthiazol-5-yl)ethyl phosphate => Thiamin monophosphate. 4-Amino-5-hydroxymethyl-2-methylpyrimidine diphosphate + 2-(2-Carboxy-4-methylthiazol-5-yl)ethyl phosphate <=> Thiamin monophosphate + Diphosphate + CO2 (R10712, EC 2.5.1.3). Catalysed by thiamine-phosphate pyrophosphorylase: FK004_01955, FK004_01965.
(9) Thiamin monophosphate => Thiamin diphosphate. ATP + Thiamin monophosphate <=> ADP + Thiamin diphosphate (R00617, EC 2.7.4.16). Catalysed by thiamine-monophosphate kinase: FK004_03115.

Thiamine salvage pathway, HMP/HET => TMP (module M00899, partly present)
(1) 5-(2-Hydroxyethyl)-4-methylthiazole => 4-Methyl-5-(2-phosphooxyethyl)thiazole. Reaction R04448. No gene is listed for this step.
(2) New starting compound: 4-Amino-5-hydroxymethyl-2-methylpyrimidine => 4-Amino-2-methyl-5-(phosphooxymethyl)pyrimidine. ATP + 4-Amino-5-hydroxymethyl-2-methylpyrimidine <=> ADP + 4-Amino-2-methyl-5-(phosphooxymethyl)pyrimidine (R03471, EC 2.7.1.49). Catalysed by hydroxymethylpyrimidine/phosphomethylpyrimidine kinase: FK004_01960.
(3) 4-Amino-2-methyl-5-(phosphooxymethyl)pyrimidine => 4-Amino-5-hydroxymethyl-2-methylpyrimidine diphosphate. Reaction R04509 (FK004_01960), as in step 7 of module M00127.
(4) 4-Amino-5-hydroxymethyl-2-methylpyrimidine diphosphate + 4-Methyl-5-(2-phosphooxyethyl)thiazole => Thiamin monophosphate. 4-Amino-5-hydroxymethyl-2-methylpyrimidine diphosphate + 4-Methyl-5-(2-phosphooxyethyl)thiazole <=> Diphosphate + Thiamin monophosphate (R03223, EC 2.5.1.3). Catalysed by thiamine-phosphate pyrophosphorylase: FK004_01955, FK004_01965.

Further reactions
* Glycine => Iminoglycine. Glycine + Oxygen <=> Iminoglycine + Hydrogen peroxide (R07463, EC 1.4.3.19). Catalysed by glycine oxidase: FK004_00575.
* Thiamin monophosphate => Thiamine. Thiamin monophosphate + H2O <=> Thiamine + Orthophosphate (R02135, EC 3.1.3.1, 3.1.3.100). Catalysed by alkaline phosphatase: FK004_10700; ribosome biogenesis GTPase / thiamine phosphate phosphatase: FK004_07940.
* Thiamine => Thiamin diphosphate. ATP + Thiamine <=> AMP + Thiamin diphosphate (R00619, EC 2.7.6.2). Catalysed by thiamine pyrophosphokinase: FK004_04385.
* Thiamin diphosphate => Thiamin monophosphate. Thiamin diphosphate + H2O <=> Thiamin monophosphate + Orthophosphate (R00615, EC 3.6.1.-). Catalysed by ribosome biogenesis GTPase / thiamine phosphate phosphatase: FK004_07940.
* Thiamin diphosphate => Thiamin triphosphate. Thiamin diphosphate + ADP <=> Thiamin triphosphate + AMP (R11319, EC 2.7.4.3). Catalysed by adenylate kinase: FK004_08570.
* D-Glyceraldehyde 3-phosphate + Pyruvate => 1-Deoxy-D-xylulose 5-phosphate. Pyruvate + D-Glyceraldehyde 3-phosphate <=> 1-Deoxy-D-xylulose 5-phosphate + CO2 (R05636, EC 2.2.1.7). Catalysed by 1-deoxy-D-xylulose-5-phosphate synthase: FK004_02280.
* [Enzyme]-cysteine + L-Cysteine => [Enzyme]-S-sulfanylcysteine. [Enzyme]-cysteine + L-Cysteine <=> [Enzyme]-S-sulfanylcysteine + L-Alanine (R07460, EC 2.8.1.7). Catalysed by cysteine desulfurase: FK004_15685.
